Organism: Vigna radiata

Inferred computationally, by protein orthology, from the curated rice pathway; names of forms and residue numbers follow that pathway's proteins.

Steps:

1. Lipoxygenase
Inputs: LINA + O2
Outputs: 13-HPOD
Takes place in: cytosol
Where:
  LINA = linoleic acid
  13-HPOD = 13(S)-HPODE

These steps make up the pathway: Divinyl ether biosynthesis II (13-LOX)
Plant Reactome R-VRA-1119566; GO: ether biosynthetic process (GO:1901503)

Parent pathway: Secondary metabolism